Carbohydrate metabolism > starch metabolism > degradation > maltose metabolism > cytosolic alpha-glucan phosphorylase
Panicum hallii, MapMan bin assignment (PLAZA 5.0)

Identifier: 3.2.3.5.2
Parent bin: Carbohydrate metabolism > starch metabolism > degradation > maltose metabolism

Genes assigned to this bin (1):
- Pahal.5G088000
